ajugose biosynthesis II (galactinol-independent)

Organism: Sphagnum fallax
Source: SfallaxCyc enzyme list, placed on PMN pathways by enzyme name (computationally predicted pathway/genome database)

Reactions in order:
1. 2 raffinose => stachyose + sucrose (EC 2.4.1; RXN-8287)
   enzyme: alpha-galactosidase, encoded by Sphfalx02G088600, Sphfalx02G183900
2. 2 stachyose => verbascose + raffinose (EC 2.4.1; RXN-8286)
   enzyme: alpha-galactosidase, encoded by Sphfalx02G088600, Sphfalx02G183900
3. 2 verbascose => ajugose + stachyose (EC 2.4.1; RXN-8285)
   enzyme: alpha-galactosidase, encoded by Sphfalx02G088600, Sphfalx02G183900

Genes (2): Sphfalx02G088600, Sphfalx02G183900

Identifier: PWY-5343
Synonyms: verbascose biosynthesis II (galactinol-independent); ajugose biosynthesis II (via galactan:galactan galactosyltransferase)
Pathway class: Oligosaccharide Biosynthesis
Evidence in the reference record: computational

Summary (from the reference record of this pathway):
General Information: verbascose and ajugose are two members of the so-called 'raffinose series' of sucrosyl oligosaccharides (also known as raffinose family oligosaccharides, RFOs). Sucrosyl oligosaccharides represent a large portion of primary oligosaccharides in plants (defined as oligosaccharides synthesized by the action of a glycosyl transferase that mediates the transfer of a glycopyranosyl residue to either the glucopyranosyl or fructofuranosyl moiety of sucrose. They are differentiated from secondary oligosaccharides which are generated by the hydrolysis of higher oligosaccharides, polysaccharides or heterosides. For review, see ). Members of the raffinose series occur at least in traces in each plant family; it is one of the most widespread sucrosyl oligosaccharide series in flowering plants and might even be ubiquitous (see for review). This series comprises raffinose, stachyose, verbascose,ajugose (see also ajugose biosynthesis I (galactinol-dependent)) as well as several other compounds with a higher degree of polymerization (DP; the highest is a nonasaccharide; none of these higher-DP oligosaccharides in the series have not yet been named). The sugars of this series consist of α1,6-linked chains of D-galactose attached to the 6-glucosyl position of sucrose. They are synthesized in leaves, roots and tubers. Raffinose and stachyose are the two most commonly found oligosaccharides of this series (see stachyose biosynthesis). However, higher RFOs with DP are also found in certain species such as the frost-hardy Ajuga reptans, in which both short-chain and long-chain RFOs are present and have been speculated to act as antifreeze or antisalt agents [PMID 12232288, 12228647, 12223871, 10758476]. The biosynthesis of higher-DP RFOs appears to occurs via two routes: one is dependent on galactinol, and requires enzymes similar to that of the stachyose biosynthesis pathway, the other does not appear to require galactinol (this pathway). This latter route has been discovered recently [PMID 12232288, 12060258]. Enzymes of the pathway: A single enzyme has been described that can catalyze all the polymerization steps of this pathway. This enzyme, galactan:galactan galactosyltransferase, catalyzes the chain elongation of RFOs by transferring a terminal α-galactosyl residue from one RFO molecule to another instead of using galactinol as galactosyl donor [PMID 12060258, 15034167].
